Organism: Sphaerochaeta pleomorpha Grapes, genome GCF_000236685.1 (Spirochaetota); 1 of 2 orthologous groups of one pathway present.

- AdhE, Succinate-semialdehyde dehydrogenase (COG1012; EC 1.2.1.16): SPIGRAPES_RS03055 (WP_014269308.1, 456 aa), SPIGRAPES_RS05095 (WP_014269700.1, 889 aa)
Not found in this genome: PutA (COG0506)

Pathway or system: Proline degradation.
